# Glycine, serine and threonine metabolism - Truepera radiovictrix
KEGG pathway tra00260
Organism: Truepera radiovictrix (Prokaryotes > Bacteria > Deinococcota > Truepera)
Genes are placed on KEGG's reference pathway by orthology. The organism may not use every step.
Class: Metabolism > Amino acid metabolism

Threonine biosynthesis, aspartate => homoserine => threonine (module M00018, complete in this genome)
(1) L-Aspartate => 4-Phospho-L-aspartate. ATP + L-Aspartate <=> ADP + 4-Phospho-L-aspartate (R00480, EC 2.7.2.4). Catalysed by aspartate kinase: Trad_0977.
(2) 4-Phospho-L-aspartate => L-Aspartate 4-semialdehyde. L-Aspartate 4-semialdehyde + Orthophosphate + NADP+ <=> 4-Phospho-L-aspartate + NADPH + H+ (R02291, EC 1.2.1.11). Catalysed by aspartate-semialdehyde dehydrogenase: Trad_0289.
(3) L-Aspartate 4-semialdehyde <=> L-Homoserine. L-Homoserine + NAD+ <=> L-Aspartate 4-semialdehyde + NADH + H+ (R01773, EC 1.1.1.3). Catalysed by homoserine dehydrogenase: Trad_2552. Alternatively: L-Homoserine + NADP+ <=> L-Aspartate 4-semialdehyde + NADPH + H+ (R01775, EC 1.1.1.3). Catalysed by homoserine dehydrogenase: Trad_2552.
(4) L-Homoserine => O-Phospho-L-homoserine. ATP + L-Homoserine <=> ADP + O-Phospho-L-homoserine (R01771, EC 2.7.1.39). Catalysed by homoserine kinase: Trad_2370.
(5) O-Phospho-L-homoserine => L-Threonine. O-Phospho-L-homoserine + H2O <=> L-Threonine + Orthophosphate (R01466, EC 4.2.3.1). Catalysed by threonine synthase: Trad_2551.

Glycine cleavage system (module M00621, complete in this genome)
(1) Glycine + Lipoylprotein <=> [Protein]-S8-aminomethyldihydrolipoyllysine + CO2 (R03425, EC 1.4.4.2). Catalysed by glycine cleavage system P protein (glycine dehydrogenase) subunit 1: Trad_1079; glycine cleavage system P protein (glycine dehydrogenase) subunit 2: Trad_1078.
(2) [Protein]-S8-aminomethyldihydrolipoyllysine + Tetrahydrofolate <=> Dihydrolipoylprotein + 5,10-Methylenetetrahydrofolate + Ammonia (R04125, EC 2.1.2.10). Catalysed by glycine cleavage system T protein (aminomethyltransferase): Trad_1081.
(3) Dihydrolipoylprotein => Lipoylprotein. Dihydrolipoylprotein + NAD+ <=> Lipoylprotein + NADH + H+ (R03815, EC 1.8.1.4). Catalysed by dihydrolipoyl dehydrogenase: Trad_0899, Trad_2118.
(4) From the substrate of step 2: Glycine + Tetrahydrofolate => Ammonia + 5,10-Methylenetetrahydrofolate. Glycine + Tetrahydrofolate + NAD+ <=> 5,10-Methylenetetrahydrofolate + Ammonia + CO2 + NADH + H+ (R01221, EC 1.4.1.27). Catalysed by glycine cleavage system P protein (glycine dehydrogenase) subunit 1: Trad_1079; glycine cleavage system P protein (glycine dehydrogenase) subunit 2: Trad_1078; dihydrolipoyl dehydrogenase: Trad_0899, Trad_2118; glycine cleavage system T protein (aminomethyltransferase): Trad_1081; glycine cleavage system H protein: Trad_1080.

Further reactions
- Glycine <=> L-Serine. 5,10-Methylenetetrahydrofolate + Glycine + H2O <=> Tetrahydrofolate + L-Serine (R00945, EC 2.1.2.1). Catalysed by glycine hydroxymethyltransferase: Trad_0130.
- L-Serine => Pyruvate. L-Serine <=> Pyruvate + Ammonia (R00220, EC 4.3.1.17, 4.3.1.19). Catalysed by L-serine dehydratase: Trad_2756, Trad_2757; threonine dehydratase: Trad_2848.
- 3-Phospho-D-glycerate <=> 3-Phosphonooxypyruvate. 3-Phospho-D-glycerate + NAD+ <=> 3-Phosphonooxypyruvate + NADH + H+ (R01513, EC 1.1.1.95). Catalysed by D-3-phosphoglycerate dehydrogenase / 2-oxoglutarate reductase: Trad_0302.
- L-Threonine <=> Glycine. L-Threonine <=> Glycine + Acetaldehyde (R00751, EC 4.1.2.48). Catalysed by threonine aldolase: Trad_0508.
- Glycine <=> Glyoxylate. Glycine + 2-Oxoglutarate <=> Glyoxylate + L-Glutamate (R00372, EC 2.6.1.44). Catalysed by alanine-glyoxylate transaminase / (R)-3-amino-2-methylpropionate-pyruvate transaminase: Trad_1960; alanine-glyoxylate transaminase / serine-glyoxylate transaminase / serine-pyruvate transaminase: Trad_1349.
- Glycine <=> L-Allothreonine. L-Allothreonine <=> Glycine + Acetaldehyde (R06171, EC 4.1.2.48). Catalysed by threonine aldolase: Trad_0508.
- L-Threonine => 2-Oxobutanoate. L-Threonine <=> 2-Oxobutanoate + Ammonia (R00996, EC 4.3.1.19). Catalysed by threonine dehydratase: Trad_2848.
- L-Serine <=> Hydroxypyruvate. L-Serine + Pyruvate <=> Hydroxypyruvate + L-Alanine (R00585, EC 2.6.1.51). Catalysed by alanine-glyoxylate transaminase / serine-glyoxylate transaminase / serine-pyruvate transaminase: Trad_1349.
- L-Serine <=> Glycine. L-Serine + Glyoxylate <=> Hydroxypyruvate + Glycine (R00588, EC 2.6.1.45). Catalysed by alanine-glyoxylate transaminase / serine-glyoxylate transaminase / serine-pyruvate transaminase: Trad_1349.
- L-Serine => L-Tryptophan. L-Serine + Indoleglycerol phosphate <=> L-Tryptophan + D-Glyceraldehyde 3-phosphate + H2O (R02722, EC 4.2.1.20). Catalysed by tryptophan synthase alpha chain: Trad_2330; tryptophan synthase beta chain: Trad_2329.
- D-Glycerate => 2-Phospho-D-glycerate. D-Glycerate + ATP <=> 2-Phospho-D-glycerate + ADP (R08572, EC 2.7.1.165). Catalysed by glycerate 2-kinase: Trad_2945.
- 2-Phospho-D-glycerate <=> 3-Phospho-D-glycerate (R01518, EC 5.4.2.12). Catalysed by 2,3-bisphosphoglycerate-independent phosphoglycerate mutase: Trad_0165, Trad_1454.

Modules complete in this genome
- Threonine biosynthesis, aspartate => homoserine => threonine (M00018)
- Glycine cleavage system (M00621)
